A KEGG organism pathway
Organism: Bernardetia litoralis (Prokaryotes > Bacteria > Bacteroidota > Bernardetia)
Derived from the reference map by orthology, which does not show that the pathway is active here.

Reaction sequence 1
1) D-Fructose 6-phosphate <=> D-Mannose 6-phosphate. D-Mannose 6-phosphate <=> D-Fructose 6-phosphate (R00772, EC 5.3.1.8). Catalysed by glucose/mannose-6-phosphate isomerase: Fleli_0222.
2) D-Mannose 6-phosphate <=> D-Mannose 1-phosphate (R01818, EC 5.4.2.8). Catalysed by phosphomannomutase: Fleli_1559.
3) D-Mannose 1-phosphate => GDP-mannose. GTP + D-Mannose 1-phosphate <=> Diphosphate + GDP-mannose (R00885, EC 2.7.7.13). Catalysed by mannose-1-phosphate guanylyltransferase: Fleli_3220.

Reaction sequence 2
1) GDP-mannose => GDP-4-dehydro-6-deoxy-D-mannose. GDP-mannose <=> GDP-4-dehydro-6-deoxy-D-mannose + H2O (R00888, EC 4.2.1.47). Catalysed by GDPmannose 4,6-dehydratase: Fleli_3688.
2) GDP-4-dehydro-6-deoxy-D-mannose => GDP-L-fucose. GDP-L-fucose + NADP+ <=> GDP-4-dehydro-6-deoxy-D-mannose + NADPH + H+ (R05692, EC 1.1.1.271). Catalysed by GDP-L-fucose synthase: Fleli_3687.

Further reactions
D-Fructose 6-phosphate => D-Fructose 1,6-bisphosphate. ATP + D-Fructose 6-phosphate <=> ADP + D-Fructose 1,6-bisphosphate (R00756, EC 2.7.1.11). Catalysed by 6-phosphofructokinase 1: Fleli_2401.
D-Fructose 1,6-bisphosphate => D-Fructose 6-phosphate. D-Fructose 1,6-bisphosphate + H2O <=> D-Fructose 6-phosphate + Orthophosphate (R00762, EC 3.1.3.11). Catalysed by fructose-1,6-bisphosphatase I: Fleli_3546.
D-Fructose 1,6-bisphosphate <=> D-Glyceraldehyde 3-phosphate. D-Fructose 1,6-bisphosphate <=> Glycerone phosphate + D-Glyceraldehyde 3-phosphate (R01068, EC 4.1.2.13). Catalysed by fructose-bisphosphate aldolase, class I: Fleli_1924.
D-Glyceraldehyde 3-phosphate <=> Glycerone phosphate (R01015, EC 5.3.1.1). Catalysed by triosephosphate isomerase (TIM): Fleli_2890.
D-Fructose 1-phosphate <=> Glycerone phosphate + D-Glyceraldehyde (R02568, EC 4.1.2.13). Catalysed by fructose-bisphosphate aldolase, class I: Fleli_1924.
D-Allose 6-phosphate <=> D-Allulose 6-phosphate (R09030, EC 5.3.1.6). Catalysed by ribose 5-phosphate isomerase B: Fleli_3381.

Name of this pathway: Fructose and mannose metabolism - Bernardetia litoralis
KEGG pathway fli00051
Class: Metabolism > Carbohydrate metabolism

Modules complete in this genome
GDP-L-Fuc biosynthesis, GDP-Man => GDP-L-Fuc (M01016)
GDP-Man biosynthesis, Fru-6P => GDP-Man (M01000)
